C21-steroid hormone metabolism in Ursus americanus

Class: Lipid metabolism. Proteins placed by automatic annotation (unreviewed entries).

Member: cholesterol monooxygenase (side-chain-cleaving) (EC 1.14.15.6). Genes: CYP11A1 (A0A452SHE4)
  6 reduced [adrenodoxin] + cholesterol + 3 O2 + 6 H(+) = 4-methylpentanal + pregnenolone + 6 oxidized [adrenodoxin] + 4 H2O [RHEA:35739]
  2 reduced [adrenodoxin] + cholesterol + O2 + 2 H(+) = (22R)-hydroxycholesterol + 2 oxidized [adrenodoxin] + H2O [RHEA:34335]
  (20R,22R)-20,22-dihydroxycholesterol + 2 reduced [adrenodoxin] + O2 + 2 H(+) = 4-methylpentanal + pregnenolone + 2 oxidized [adrenodoxin] + 2 H2O [RHEA:34343]
